Pyrimidine metabolism - Burkholderia contaminans
KEGG pathway bcon00240
Organism: Burkholderia contaminans (Prokaryotes > Bacteria > Betaproteobacteria > Burkholderia)
Projected from a reference pathway through KEGG orthologs, so not all of it need apply to this organism.
Class: Metabolism > Nucleotide metabolism

[Pyrimidine degradation, uracil => beta-alanine, thymine => 3-aminoisobutanoate (module M00046, complete in this genome)]
Step 1: Uracil <=> 5,6-Dihydrouracil. 5,6-Dihydrouracil + NAD+ <=> Uracil + NADH + H+ (R00977, EC 1.3.1.1). Catalysed by dihydropyrimidine dehydrogenase (NAD+) subunit PreT: NL30_33405; dihydropyrimidine dehydrogenase (NAD+) subunit PreA: NL30_33400.
Step 2: 5,6-Dihydrouracil <=> 3-Ureidopropionate. 5,6-Dihydrouracil + H2O <=> 3-Ureidopropionate (R02269, EC 3.5.2.2). Catalysed by dihydropyrimidinase: NL30_33390.
Step 3: 3-Ureidopropionate => beta-Alanine. 3-Ureidopropionate + H2O <=> beta-Alanine + CO2 + Ammonia (R00905, EC 3.5.1.6). Catalysed by beta-ureidopropionase / N-carbamoyl-L-amino-acid hydrolase: NL30_09420, NL30_06500, NL30_33410, NL30_34290.
Step 4: New starting compound: Thymine <=> (R)-5,6-Dihydrothymine. (R)-5,6-Dihydrothymine + NAD+ <=> Thymine + NADH + H+ (R11026, EC 1.3.1.1). Catalysed by dihydropyrimidine dehydrogenase (NAD+) subunit PreT: NL30_33405; dihydropyrimidine dehydrogenase (NAD+) subunit PreA: NL30_33400.
Step 5: (R)-5,6-Dihydrothymine <=> (R)-3-Ureidoisobutyrate. (R)-5,6-Dihydrothymine + H2O <=> (R)-3-Ureidoisobutyrate (R03055, EC 3.5.2.2). Catalysed by dihydropyrimidinase: NL30_33390.
Step 6: (R)-3-Ureidoisobutyrate => (R)-3-Amino-2-methylpropanoate. (R)-3-Ureidoisobutyrate + H2O <=> (R)-3-Amino-2-methylpropanoate + CO2 + Ammonia (R04666, EC 3.5.1.6). Catalysed by beta-ureidopropionase / N-carbamoyl-L-amino-acid hydrolase: NL30_09420, NL30_06500, NL30_33410, NL30_34290.

[Pyrimidine deoxyribonucleotide biosynthesis, UDP => dTTP (module M00938, complete in this genome)]
Step 1: UDP => dUDP. dUDP + Thioredoxin disulfide + H2O <=> Thioredoxin + UDP (R02018, EC 1.17.4.1). Catalysed by ribonucleoside-diphosphate reductase alpha chain: NL30_21110, NL30_32020; ribonucleoside-diphosphate reductase beta chain: NL30_21105.
Step 2: dUDP <=> dUTP. ATP + dUDP <=> ADP + dUTP (R02331, EC 2.7.4.6). Catalysed by nucleoside-diphosphate kinase: NL30_13755.
Step 3: dUTP => dUMP. dUTP + H2O <=> dUMP + Diphosphate (R02100, EC 3.6.1.23). Catalysed by dUTP diphosphatase: NL30_30825.
Step 4: dUMP => dTMP. dUMP + 5,10-Methylenetetrahydrofolate <=> Dihydrofolate + dTMP (R02101, EC 2.1.1.45). Catalysed by thymidylate synthase: thyA (NL30_10230).
Step 5: dTMP => dTDP. ATP + dTMP <=> ADP + dTDP (R02094, EC 2.7.4.9). Catalysed by dTMP kinase: tmk (NL30_13370).
Step 6: dTDP <=> dTTP. ATP + dTDP <=> ADP + dTTP (R02093, EC 2.7.4.6). Catalysed by nucleoside-diphosphate kinase: NL30_13755.

[Pyrimidine ribonucleotide biosynthesis, UMP => UDP/UTP,CDP/CTP (module M00052, complete in this genome)]
Step 1: UMP <=> UDP. ATP + UMP <=> ADP + UDP (R00158, EC 2.7.4.22). Catalysed by uridylate kinase: NL30_12715.
Step 2: UDP <=> UTP. ATP + UDP <=> ADP + UTP (R00156, EC 2.7.4.6). Catalysed by nucleoside-diphosphate kinase: NL30_13755.
Step 3: UTP => CTP. ATP + UTP + Ammonia <=> ADP + Orthophosphate + CTP (R00571, EC 6.3.4.2). Catalysed by CTP synthase: pyrG (NL30_12230). Alternatively: ATP + UTP + L-Glutamine + H2O <=> ADP + Orthophosphate + CTP + L-Glutamate (R00573, EC 6.3.4.2). Catalysed by CTP synthase: pyrG.
Step 4: CTP <=> CDP. ATP + CDP <=> ADP + CTP (R00570, EC 2.7.4.6). Catalysed by nucleoside-diphosphate kinase: NL30_13755.

[Deoxyribonucleotide biosynthesis, ADP/GDP/CDP/UDP => dATP/dGTP/dCTP/dUTP (module M00053, complete in this genome)]
Step 1: ADP => dADP. dADP + Thioredoxin disulfide + H2O <=> Thioredoxin + ADP (R02017, EC 1.17.4.1). Catalysed by ribonucleoside-diphosphate reductase alpha chain: NL30_21110, NL30_32020; ribonucleoside-diphosphate reductase beta chain: NL30_21105.
Step 2: dADP => dATP. ATP + dADP <=> ADP + dATP (R01137, EC 2.7.4.6). Catalysed by nucleoside-diphosphate kinase: NL30_13755.
Step 3: New starting compound: GDP => dGDP. dGDP + Thioredoxin disulfide + H2O <=> GDP + Thioredoxin (R02019, EC 1.17.4.1). Catalysed by ribonucleoside-diphosphate reductase alpha chain: NL30_21110, NL30_32020; ribonucleoside-diphosphate reductase beta chain: NL30_21105.
Step 4: dGDP => dGTP. ATP + dGDP <=> ADP + dGTP (R01857, EC 2.7.4.6). Catalysed by nucleoside-diphosphate kinase: NL30_13755.
Step 5: New starting compound: CDP => dCDP. dCDP + Thioredoxin disulfide + H2O <=> Thioredoxin + CDP (R02024, EC 1.17.4.1). Catalysed by ribonucleoside-diphosphate reductase alpha chain: NL30_21110, NL30_32020; ribonucleoside-diphosphate reductase beta chain: NL30_21105.
Step 6: dCDP <=> dCTP. ATP + dCDP <=> ADP + dCTP (R02326, EC 2.7.4.6). Catalysed by nucleoside-diphosphate kinase: NL30_13755.
Step 7: New starting compound: UDP => dUDP. Reaction R02018 (NL30_21110, NL30_32020, NL30_21105), as in step 1 of module M00938.
Step 8: dUDP <=> dUTP. Reaction R02331 (NL30_13755), as in step 2 of module M00938.

[De novo pyrimidine biosynthesis, glutamine (+ PRPP) => UMP (module M00051, partly present)]
Step 1: L-Glutamine => Carbamoyl phosphate. 2 ATP + L-Glutamine + HCO3- + H2O <=> 2 ADP + Orthophosphate + L-Glutamate + Carbamoyl phosphate (R00575, EC 6.3.5.5). Catalysed by carbamoyl-phosphate synthase large subunit: carB (NL30_09205); carbamoyl-phosphate synthase small subunit: NL30_09215.
Step 2: Carbamoyl phosphate => N-Carbamoyl-L-aspartate. Carbamoyl phosphate + L-Aspartate <=> Orthophosphate + N-Carbamoyl-L-aspartate (R01397, EC 2.1.3.2). Catalysed by aspartate carbamoyltransferase catalytic subunit: NL30_02265, pyrB (NL30_11430).
Step 3: N-Carbamoyl-L-aspartate <=> (S)-Dihydroorotate. (S)-Dihydroorotate + H2O <=> N-Carbamoyl-L-aspartate (R01993, EC 3.5.2.3). Catalysed by dihydroorotase: NL30_20720, NL30_16445, NL30_11425.
Step 4: (S)-Dihydroorotate <=> Orotate. (S)-Dihydroorotate + Quinone <=> Orotate + Hydroquinone (R01868, EC 1.3.5.2). Catalysed by dihydroorotate dehydrogenase: NL30_15450.
Step 5: Orotate + 5-Phospho-alpha-D-ribose 1-diphosphate <=> Orotidine 5'-phosphate. Orotidine 5'-phosphate + Diphosphate <=> Orotate + 5-Phospho-alpha-D-ribose 1-diphosphate (R01870, EC 2.4.2.10). Catalysed by orotate phosphoribosyltransferase: NL30_18275.
Step 6: Orotidine 5'-phosphate => UMP. Orotidine 5'-phosphate <=> UMP + CO2 (R00965, EC 4.1.1.23). Catalysed by orotidine-5'-phosphate decarboxylase: pyrF (NL30_20965).

[Further reactions]
  3-Oxopropanoate => 3-Hydroxypropanoate. 3-Hydroxypropanoate + NADP+ <=> 3-Oxopropanoate + NADPH + H+ (R09289, EC 1.1.1.-). Catalysed by 3-hydroxy acid dehydrogenase / malonic semialdehyde reductase: NL30_11780.
  Uracil => UMP. UMP + Diphosphate <=> Uracil + 5-Phospho-alpha-D-ribose 1-diphosphate (R00966, EC 2.4.2.9). Catalysed by uracil phosphoribosyltransferase: NL30_29510; pyrimidine operon attenuation protein / uracil phosphoribosyltransferase: NL30_11435.
  UMP => Uridine. UMP + H2O <=> Uridine + Orthophosphate (R00963, EC 3.1.3.5). Catalysed by 5'/3'-nucleotidase: NL30_24180, NL30_13715.
  Uridine <=> Uracil. Uridine + Orthophosphate <=> Uracil + alpha-D-Ribose 1-phosphate (R01876, EC 2.4.2.2). Catalysed by purine/pyrimidine-nucleoside phosphorylase: NL30_03535.
  dUMP => dUDP. ATP + dUMP <=> ADP + dUDP (R02098, EC 2.7.4.9). Catalysed by dTMP kinase: tmk.
  dUMP => Deoxyuridine. dUMP + H2O <=> Deoxyuridine + Orthophosphate (R02102, EC 3.1.3.5). Catalysed by 5'/3'-nucleotidase: NL30_24180, NL30_13715.
  Deoxyuridine <=> Uracil. Deoxyuridine + Orthophosphate <=> Uracil + 2-Deoxy-D-ribose 1-phosphate (R02484, EC 2.4.2.4). Catalysed by thymidine phosphorylase: NL30_33380.
  dTMP => Thymidine. dTMP + H2O <=> Thymidine + Orthophosphate (R01569, EC 3.1.3.5). Catalysed by 5'/3'-nucleotidase: NL30_24180, NL30_13715.
  Thymidine <=> Thymine + 2-Deoxy-D-ribose 1-phosphate. Thymidine + Orthophosphate <=> Thymine + 2-Deoxy-D-ribose 1-phosphate (R01570, EC 2.4.2.2, 2.4.2.4). Catalysed by thymidine phosphorylase: NL30_33380; purine/pyrimidine-nucleoside phosphorylase: NL30_03535.
  dTTP => dTMP. dTTP + H2O <=> dTMP + Diphosphate (R11323, EC 3.6.1.-). Catalysed by nucleoside triphosphate pyrophosphatase: NL30_29545.
  UTP => UMP. UTP + H2O <=> UMP + Diphosphate (R00662, EC 3.6.1.-). Catalysed by nucleoside triphosphate pyrophosphatase: NL30_29545.
  CTP => CMP. CTP + H2O <=> CMP + Diphosphate (R00515, EC 3.6.1.-). Catalysed by nucleoside triphosphate pyrophosphatase: NL30_29545.
  Cytosine => Uracil. Cytosine + H2O <=> Uracil + Ammonia (R00974, EC 3.5.4.1). Catalysed by cytosine/creatinine deaminase: NL30_05315, NL30_01775, NL30_16270.
  Cytosine <=> Cytidine. Cytidine + Orthophosphate <=> Cytosine + alpha-D-Ribose 1-phosphate (R02296, EC 2.4.2.2). Catalysed by purine/pyrimidine-nucleoside phosphorylase: NL30_03535.
  CMP => Cytidine. CMP + H2O <=> Cytidine + Orthophosphate (R00511, EC 3.1.3.5). Catalysed by 5'/3'-nucleotidase: NL30_24180, NL30_13715.
  CMP <=> CDP. ATP + CMP <=> ADP + CDP (R00512, EC 2.7.4.25). Catalysed by CMP/dCMP kinase: NL30_10425.
  dCMP => Deoxycytidine. dCMP + H2O <=> Deoxycytidine + Orthophosphate (R01664, EC 3.1.3.5). Catalysed by 5'/3'-nucleotidase: NL30_24180, NL30_13715.
  dCMP <=> dCDP. ATP + dCMP <=> ADP + dCDP (R01665, EC 2.7.4.25). Catalysed by CMP/dCMP kinase: NL30_10425.
  2'-Deoxy-5-hydroxymethylcytidine-5'-diphosphate => 2'-Deoxy-5-hydroxymethylcytidine-5'-triphosphate. 2'-Deoxy-5-hydroxymethylcytidine-5'-diphosphate + ATP <=> 2'-Deoxy-5-hydroxymethylcytidine-5'-triphosphate + ADP (R00139, EC 2.7.4.6). Catalysed by nucleoside-diphosphate kinase: NL30_13755.
  Deoxycytidine => Deoxyuridine. Deoxycytidine + H2O <=> Deoxyuridine + Ammonia (R02485, EC 3.5.4.5). Catalysed by cytidine deaminase: NL30_33375.
  dCTP => dUTP. dCTP + H2O <=> dUTP + Ammonia (R02325, EC 3.5.4.13). Catalysed by dCTP deaminase: dcd (NL30_30410).
  Cytidine => Uridine. Cytidine + H2O <=> Uridine + Ammonia (R01878, EC 3.5.4.5). Catalysed by cytidine deaminase: NL30_33375.
  5-Methylcytosine => Thymine. 5-Methylcytosine + H2O <=> Thymine + Ammonia (R01411, EC 3.5.4.1). Catalysed by cytosine/creatinine deaminase: NL30_05315, NL30_01775, NL30_16270.
  2',3'-Cyclic UMP => 3'-UMP. 2',3'-Cyclic UMP + H2O <=> 3'-UMP (R03538, EC 3.1.4.16). Catalysed by 2',3'-cyclic-nucleotide 2'-phosphodiesterase / 3'-nucleotidase: NL30_27595.
  3'-UMP => Uridine. 3'-UMP + H2O <=> Uridine + Orthophosphate (R01877, EC 3.1.3.6). Catalysed by 2',3'-cyclic-nucleotide 2'-phosphodiesterase / 3'-nucleotidase: NL30_27595; 5'/3'-nucleotidase: NL30_24180, NL30_13715.
  2',3'-Cyclic CMP => 3'-CMP. 2',3'-Cyclic CMP + H2O <=> 3'-CMP (R03929, EC 3.1.4.16). Catalysed by 2',3'-cyclic-nucleotide 2'-phosphodiesterase / 3'-nucleotidase: NL30_27595.
  3'-CMP => Cytidine. 3'-CMP + H2O <=> Cytidine + Orthophosphate (R02370, EC 3.1.3.6). Catalysed by 2',3'-cyclic-nucleotide 2'-phosphodiesterase / 3'-nucleotidase: NL30_27595; 5'/3'-nucleotidase: NL30_24180, NL30_13715.

[Modules complete in this genome]
  Pyrimidine degradation, uracil => beta-alanine, thymine => 3-aminoisobutanoate (M00046)
  Pyrimidine ribonucleotide biosynthesis, UMP => UDP/UTP,CDP/CTP (M00052)
  Deoxyribonucleotide biosynthesis, ADP/GDP/CDP/UDP => dATP/dGTP/dCTP/dUTP (M00053)
  Pyrimidine deoxyribonucleotide biosynthesis, UDP => dTTP (M00938)
